A KEGG organism pathway
Organism: Acinetobacter portensis (Prokaryotes > Bacteria > other Gammaproteobacteria > Acinetobacter)
Projected from a reference pathway through KEGG orthologs, so not all of it need apply to this organism.

## Reactions
* 2-Hydroxy-2,4-pentadienoate => 4-Hydroxy-2-oxopentanoate. 2-Hydroxy-2,4-pentadienoate + H2O <=> 4-Hydroxy-2-oxopentanoate (R02601, EC 4.2.1.80). Catalysed by 2-keto-4-pentenoate hydratase: MZO21_10850.
* 4-Hydroxy-2-oxopentanoate => Pyruvate + Acetaldehyde. Acetaldehyde + Pyruvate <=> 4-Hydroxy-2-oxopentanoate (R00750, EC 4.1.3.39). Catalysed by 4-hydroxy-2-oxovalerate/4-hydroxy-2-oxohexanoate aldolase: dmpG (MZO21_10840).
* Acetaldehyde => Acetyl-CoA. Acetaldehyde + CoA + NAD+ <=> Acetyl-CoA + NADH + H+ (R00228, EC 1.2.1.10). Catalysed by acetaldehyde/propanal dehydrogenase: MZO21_10845.

Name of this pathway: Dioxin degradation - Acinetobacter portensis
KEGG pathway apot00621
Class: Metabolism > Xenobiotics biodegradation and metabolism

Dioxins and dioxin-like compounds, including PCDDs, PCDFs and PCBs, are persistent organic pollutants (POPs) that are resistant to environmental degradation. However, POPs can be degraded by certain microorganisms with acquisition of a novel set of enzymes, such as biphenyl degradation by Paraburkholderia xenovorans LB400 involving four novel enzymes encoded in operon-like structures. DDT, another POP, and carbazol are also known to be degraded in similar pathways.
